A KEGG organism pathway
Organism: Sedimentisphaera salicampi (Prokaryotes > Bacteria > Planctomycetota > Sedimentisphaera)
Genes are placed on KEGG's reference pathway by orthology. The organism may not use every step.

[Genes]
- ddl (STSP1_01359): D-alanine--D-alanine ligase [K01921; EC 6.3.2.4]
- alr1 (STSP1_02321): Alanine racemase 1 [K01775; EC 5.1.1.1]
- murF (STSP1_01733): UDP-N-acetylmuramoyl-tripeptide--D-alanyl-D-alanine ligase [K01929; EC 6.3.2.10]
- mraY (STSP1_01732): Phospho-N-acetylmuramoyl-pentapeptide-transferase [K01000; EC 2.7.8.13]
- murG (STSP1_01767): UDP-N-acetylglucosamine--N-acetylmuramyl-(pentapeptide) pyrophosphoryl-undecaprenol N-acetylglucosamine transferase [K02563; EC 2.4.1.227]

Name of this pathway: Vancomycin resistance - Sedimentisphaera salicampi
KEGG pathway pbp01502
Class: Human Diseases > Drug resistance: antimicrobial
